Protein homeostasis > proteolysis > serine-type peptidase activities > mitochondrion Clp-type protease complex > chaperone component ClpX
Durio zibethinus, MapMan bin assignment (PLAZA 5.0)

Identifier: 19.4.2.8.2
Parent bin: Protein homeostasis > proteolysis > serine-type peptidase activities > mitochondrion Clp-type protease complex

Genes assigned to this bin (5):
Duzib235G0151 Duzib205G0949 Duzib068G1142 Duzib084G0202 Duzib187G1494
